EMBL GEMs Aggregatibacter actinomycetemcomitans 624: Folate Metabolism
Organism: Aggregatibacter actinomycetemcomitans 624
10 reactions and 6 genes.
The model file names no subsystems; reactions are grouped by the subsystem or pathway that their identifiers have in BiGG, VMH, KEGG or MetaCyc, so a group may be only a fragment of its pathway.

- Glycolaldehyde + H2O + NAD+ → Glycolate + 2 H+ + NADH in the cytosol. Glycolaldehyde dehydrogenase (EC 1.2.1.21), no gene assigned.
- ATP + 2 Amino 4 hydroxy 6 hydroxymethyl 7 8 dihydropteridine → AMP + H+ + 2 Amino 4 hydroxy 6 hydroxymethyl 7 8 dihydropteridine diphosphate in the cytosol. 2-amino-4-hydroxy-6-hydroxymethyldihydropteridine diphosphokinase, no gene assigned.
- 4-Aminobenzoate + 2 Amino 4 hydroxy 6 hydroxymethyl 7 8 dihydropteridine diphosphate → Dihydropteroate + Diphosphate in the cytosol. Dihydropteroate synthase (EC 2.5.1.15), encoded by WP_005552864.1.
- 5,10-Methylenetetrahydrofolate + NADP+ ⇌ 5,10-Methenyltetrahydrofolate + NADPH in the cytosol. Methylenetetrahydrofolate dehydrogenase (NADP) (EC 1.5.1.5), encoded by WP_005549347.1.
- H2O + 5,10-Methenyltetrahydrofolate ⇌ 10-Formyltetrahydrofolate + H+ in the cytosol. Methenyltetrahydrofolate cyclohydrolase (EC 3.5.4.9), encoded by WP_005549347.1.
- 10-Formyltetrahydrofolate + H2O → Formate + H+ + 5,6,7,8-Tetrahydrofolate in the cytosol. Formyltetrahydrofolate deformylase (EC 3.5.1.10), encoded by WP_032997165.1.
- H2O + 5,10-Methenyltetrahydrofolate → 5-Formyltetrahydrofolate + H+ in the cytosol. Tetrahydrofolate aminomethyltransferase (EC 2.1.2.10), encoded by WP_005537928.1.
- 5-Formyltetrahydrofolate + H+ → H2O + 5,10-Methenyltetrahydrofolate in the cytosol. Aminomethyltransferase (EC 2.1.2.10), encoded by WP_005553324.1.
- 2 H+ + 5,10-Methylenetetrahydrofolate + NADH → 5-Methyltetrahydrofolate + NAD+ in the cytosol. 5,10-methylenetetrahydrofolate reductase (NADH) (EC 1.5.1.20), encoded by WP_014702227.1.
- H+ + 5,10-Methylenetetrahydrofolate + NADH → 5-Methyltetrahydrofolate + NAD+ in the cytosol. 5,10-methylenetetrahydrofolate reductase (NADH) (EC 1.5.1.20), encoded by WP_014702227.1.